Pathway: Pyrimidine metabolism - Melaminivora jejuensis
KEGG pathway mje00240
Organism: Melaminivora jejuensis (Prokaryotes > Bacteria > Betaproteobacteria > Melaminivora)
Projected from a reference pathway through KEGG orthologs, so not all of it need apply to this organism.
Class: Metabolism > Nucleotide metabolism

Pyrimidine deoxyribonucleotide biosynthesis, UDP => dTTP (module M00938, complete in this genome):
Step 1: UDP => dUDP. dUDP + Thioredoxin disulfide + H2O <=> Thioredoxin + UDP (R02018, EC 1.17.4.1). Catalysed by ribonucleoside-diphosphate reductase alpha chain: LVC68_02040, LVC68_03215; ribonucleoside-diphosphate reductase beta chain: LVC68_03210.
Step 2: dUDP <=> dUTP. ATP + dUDP <=> ADP + dUTP (R02331, EC 2.7.4.6). Catalysed by nucleoside-diphosphate kinase: ndk (LVC68_10805).
Step 3: dUTP => dUMP. dUTP + H2O <=> dUMP + Diphosphate (R02100, EC 3.6.1.23). Catalysed by dUTP diphosphatase: dut (LVC68_04770).
Step 4: dUMP => dTMP. dUMP + 5,10-Methylenetetrahydrofolate <=> Dihydrofolate + dTMP (R02101, EC 2.1.1.45). Catalysed by thymidylate synthase: LVC68_10660.
Step 5: dTMP => dTDP. ATP + dTMP <=> ADP + dTDP (R02094, EC 2.7.4.9). Catalysed by dTMP kinase: tmk (LVC68_06770).
Step 6: dTDP <=> dTTP. ATP + dTDP <=> ADP + dTTP (R02093, EC 2.7.4.6). Catalysed by nucleoside-diphosphate kinase: ndk.

Pyrimidine ribonucleotide biosynthesis, UMP => UDP/UTP,CDP/CTP (module M00052, complete in this genome):
Step 1: UMP <=> UDP. ATP + UMP <=> ADP + UDP (R00158, EC 2.7.4.22). Catalysed by uridylate kinase: pyrH (LVC68_07980).
Step 2: UDP <=> UTP. ATP + UDP <=> ADP + UTP (R00156, EC 2.7.4.6). Catalysed by nucleoside-diphosphate kinase: ndk.
Step 3: UTP => CTP. ATP + UTP + Ammonia <=> ADP + Orthophosphate + CTP (R00571, EC 6.3.4.2). Catalysed by CTP synthase: LVC68_04760. Alternatively: ATP + UTP + L-Glutamine + H2O <=> ADP + Orthophosphate + CTP + L-Glutamate (R00573, EC 6.3.4.2). Catalysed by CTP synthase: LVC68_04760.
Step 4: CTP <=> CDP. ATP + CDP <=> ADP + CTP (R00570, EC 2.7.4.6). Catalysed by nucleoside-diphosphate kinase: ndk.

Deoxyribonucleotide biosynthesis, ADP/GDP/CDP/UDP => dATP/dGTP/dCTP/dUTP (module M00053, complete in this genome):
Step 1: ADP => dADP. dADP + Thioredoxin disulfide + H2O <=> Thioredoxin + ADP (R02017, EC 1.17.4.1). Catalysed by ribonucleoside-diphosphate reductase alpha chain: LVC68_02040, LVC68_03215; ribonucleoside-diphosphate reductase beta chain: LVC68_03210.
Step 2: dADP => dATP. ATP + dADP <=> ADP + dATP (R01137, EC 2.7.4.6). Catalysed by nucleoside-diphosphate kinase: ndk.
Step 3: New starting compound: GDP => dGDP. dGDP + Thioredoxin disulfide + H2O <=> GDP + Thioredoxin (R02019, EC 1.17.4.1). Catalysed by ribonucleoside-diphosphate reductase alpha chain: LVC68_02040, LVC68_03215; ribonucleoside-diphosphate reductase beta chain: LVC68_03210.
Step 4: dGDP => dGTP. ATP + dGDP <=> ADP + dGTP (R01857, EC 2.7.4.6). Catalysed by nucleoside-diphosphate kinase: ndk.
Step 5: New starting compound: CDP => dCDP. dCDP + Thioredoxin disulfide + H2O <=> Thioredoxin + CDP (R02024, EC 1.17.4.1). Catalysed by ribonucleoside-diphosphate reductase alpha chain: LVC68_02040, LVC68_03215; ribonucleoside-diphosphate reductase beta chain: LVC68_03210.
Step 6: dCDP <=> dCTP. ATP + dCDP <=> ADP + dCTP (R02326, EC 2.7.4.6). Catalysed by nucleoside-diphosphate kinase: ndk.
Step 7: New starting compound: UDP => dUDP. Reaction R02018 (LVC68_02040, LVC68_03215, LVC68_03210), as in step 1 of module M00938.
Step 8: dUDP <=> dUTP. Reaction R02331 (ndk), as in step 2 of module M00938.

De novo pyrimidine biosynthesis, glutamine (+ PRPP) => UMP (module M00051, partly present):
Step 1: L-Glutamine => Carbamoyl phosphate. 2 ATP + L-Glutamine + HCO3- + H2O <=> 2 ADP + Orthophosphate + L-Glutamate + Carbamoyl phosphate (R00575, EC 6.3.5.5). Catalysed by carbamoyl-phosphate synthase large subunit: carB (LVC68_09220), LVC68_14965; carbamoyl-phosphate synthase small subunit: carA (LVC68_09225).
Step 2: Carbamoyl phosphate => N-Carbamoyl-L-aspartate. Carbamoyl phosphate + L-Aspartate <=> Orthophosphate + N-Carbamoyl-L-aspartate (R01397, EC 2.1.3.2). Catalysed by aspartate carbamoyltransferase catalytic subunit: LVC68_03380.
Step 3: N-Carbamoyl-L-aspartate <=> (S)-Dihydroorotate. (S)-Dihydroorotate + H2O <=> N-Carbamoyl-L-aspartate (R01993, EC 3.5.2.3). Catalysed by dihydroorotase: pyrC (LVC68_02835), LVC68_03385.
Step 4: (S)-Dihydroorotate <=> Orotate. (S)-Dihydroorotate + Quinone <=> Orotate + Hydroquinone (R01868, EC 1.3.5.2). Catalysed by dihydroorotate dehydrogenase: LVC68_07825.
Step 5: Orotate + 5-Phospho-alpha-D-ribose 1-diphosphate <=> Orotidine 5'-phosphate. Orotidine 5'-phosphate + Diphosphate <=> Orotate + 5-Phospho-alpha-D-ribose 1-diphosphate (R01870, EC 2.4.2.10). Catalysed by orotate phosphoribosyltransferase: pyrE (LVC68_01060).
Step 6: Orotidine 5'-phosphate => UMP. Orotidine 5'-phosphate <=> UMP + CO2 (R00965, EC 4.1.1.23). Catalysed by orotidine-5'-phosphate decarboxylase: pyrF (LVC68_16560).

Further reactions:
- 3-Ureidopropionate => beta-Alanine. 3-Ureidopropionate + H2O <=> beta-Alanine + CO2 + Ammonia (R00905, EC 3.5.1.6). Catalysed by beta-ureidopropionase / N-carbamoyl-L-amino-acid hydrolase: uraD (LVC68_12855).
- (R)-3-Ureidoisobutyrate => (R)-3-Amino-2-methylpropanoate. (R)-3-Ureidoisobutyrate + H2O <=> (R)-3-Amino-2-methylpropanoate + CO2 + Ammonia (R04666, EC 3.5.1.6). Catalysed by beta-ureidopropionase / N-carbamoyl-L-amino-acid hydrolase: uraD.
- Uracil => UMP. UMP + Diphosphate <=> Uracil + 5-Phospho-alpha-D-ribose 1-diphosphate (R00966, EC 2.4.2.9). Catalysed by uracil phosphoribosyltransferase: upp (LVC68_07005); pyrimidine operon attenuation protein / uracil phosphoribosyltransferase: pyrR (LVC68_03375).
- UMP => Uridine. UMP + H2O <=> Uridine + Orthophosphate (R00963, EC 3.1.3.5). Catalysed by 5'-nucleotidase: LVC68_13875; 5'/3'-nucleotidase: surE (LVC68_10835); 5'-nucleotidase / UDP-sugar diphosphatase: LVC68_13735.
- Uridine <=> Uracil. Uridine + Orthophosphate <=> Uracil + alpha-D-Ribose 1-phosphate (R01876, EC 2.4.2.2). Catalysed by purine/pyrimidine-nucleoside phosphorylase: LVC68_09655.
- dUMP => dUDP. ATP + dUMP <=> ADP + dUDP (R02098, EC 2.7.4.9). Catalysed by dTMP kinase: tmk.
- dUMP => Deoxyuridine. dUMP + H2O <=> Deoxyuridine + Orthophosphate (R02102, EC 3.1.3.5). Catalysed by 5'-nucleotidase: LVC68_13875; 5'/3'-nucleotidase: surE; 5'-nucleotidase / UDP-sugar diphosphatase: LVC68_13735.
- dTMP => Thymidine. dTMP + H2O <=> Thymidine + Orthophosphate (R01569, EC 3.1.3.5). Catalysed by 5'-nucleotidase: LVC68_13875; 5'/3'-nucleotidase: surE; 5'-nucleotidase / UDP-sugar diphosphatase: LVC68_13735.
- Thymidine <=> Thymine + 2-Deoxy-D-ribose 1-phosphate. Thymidine + Orthophosphate <=> Thymine + 2-Deoxy-D-ribose 1-phosphate (R01570, EC 2.4.2.2). Catalysed by purine/pyrimidine-nucleoside phosphorylase: LVC68_09655.
- dTTP => dTMP. dTTP + H2O <=> dTMP + Diphosphate (R11323, EC 3.6.1.-). Catalysed by nucleoside triphosphate pyrophosphatase: LVC68_07050.
- UTP => UMP. UTP + H2O <=> UMP + Diphosphate (R00662, EC 3.6.1.-). Catalysed by nucleoside triphosphate pyrophosphatase: LVC68_07050.
- CTP => CMP. CTP + H2O <=> CMP + Diphosphate (R00515, EC 3.6.1.-). Catalysed by nucleoside triphosphate pyrophosphatase: LVC68_07050.
- Cytosine <=> Cytidine. Cytidine + Orthophosphate <=> Cytosine + alpha-D-Ribose 1-phosphate (R02296, EC 2.4.2.2). Catalysed by purine/pyrimidine-nucleoside phosphorylase: LVC68_09655.
- CMP => Cytidine. CMP + H2O <=> Cytidine + Orthophosphate (R00511, EC 3.1.3.5). Catalysed by 5'-nucleotidase: LVC68_13875; 5'/3'-nucleotidase: surE; 5'-nucleotidase / UDP-sugar diphosphatase: LVC68_13735.
- dCMP => Deoxycytidine. dCMP + H2O <=> Deoxycytidine + Orthophosphate (R01664, EC 3.1.3.5). Catalysed by 5'-nucleotidase: LVC68_13875; 5'/3'-nucleotidase: surE; 5'-nucleotidase / UDP-sugar diphosphatase: LVC68_13735.
- 2'-Deoxy-5-hydroxymethylcytidine-5'-diphosphate => 2'-Deoxy-5-hydroxymethylcytidine-5'-triphosphate. 2'-Deoxy-5-hydroxymethylcytidine-5'-diphosphate + ATP <=> 2'-Deoxy-5-hydroxymethylcytidine-5'-triphosphate + ADP (R00139, EC 2.7.4.6). Catalysed by nucleoside-diphosphate kinase: ndk.
- dCTP => dUTP. dCTP + H2O <=> dUTP + Ammonia (R02325, EC 3.5.4.13). Catalysed by dCTP deaminase: dcd (LVC68_12805).
- 3'-UMP => Uridine. 3'-UMP + H2O <=> Uridine + Orthophosphate (R01877, EC 3.1.3.6). Catalysed by 5'/3'-nucleotidase: surE.
- 3'-CMP => Cytidine. 3'-CMP + H2O <=> Cytidine + Orthophosphate (R02370, EC 3.1.3.6). Catalysed by 5'/3'-nucleotidase: surE.

Modules complete in this genome:
- Pyrimidine ribonucleotide biosynthesis, UMP => UDP/UTP,CDP/CTP (M00052)
- Deoxyribonucleotide biosynthesis, ADP/GDP/CDP/UDP => dATP/dGTP/dCTP/dUTP (M00053)
- Pyrimidine deoxyribonucleotide biosynthesis, UDP => dTTP (M00938)
